Insulin receptor signalling cascade

Organism: Xenopus tropicalis
Source: Reactome R-XTR-74751

Inferred computationally, by protein orthology, from the curated human pathway; names of forms and residue numbers follow that pathway's proteins.

PMID: 9677303, 11282018

Parent pathway: Signaling by Insulin receptor
Sub-pathways:
- IRS activation
- Signal attenuation
- IRS-mediated signalling

Steps (the source gives no order):

1. GRB2-1 binds SOS1
SOS1 + GRB2-1 => GRB2-1:SOS1
Takes place in: cytosol
Where:
  GRB2-1:SOS1 = complex of SOS1, GRB2-1
PMID: 8479541
Leads on, in another pathway, to: GRB2-1:SOS1 binds p-Y-SHC (in Signalling to RAS); GRB2:SOS1 complex binds to EGF:EGFR complex (in GRB2 events in EGFR signaling); GRB2:SOS1 binds to phosphorylated SHC1 in complex with EGFR (in SHC1 events in EGFR signaling); GRB2-1:SOS1 binds p-IRS1,p-IRS2 (in SOS-mediated signalling)

2. Phosphorylation of SHC1
Insulin:p-6Y-Insulin receptor:SHC1 [plasma membrane] + ATP [cytosol] => ADP [cytosol] + Insulin:p-6Y-Insulin receptor:p-Y427-SHC1 [plasma membrane]
Catalyst: Insulin:p-6Y-Insulin receptor:SHC1 [plasma membrane], transmembrane receptor protein tyrosine kinase activity (EC 2.7.10.1)
Where:
  Insulin:p-6Y-Insulin receptor:SHC1 = complex of Insulin:p-6Y-Insulin receptor, Ghost homologue of SHC1
  Insulin:p-6Y-Insulin receptor = complex of Insulin, p-6Y-insulin receptor
  Insulin = complex of Ghost homologue of 4xHC-INS(90-110), Ghost homologue of 2xHC-INS(25-54)
  p-6Y-insulin receptor = complex of 2 INSR(28-758) (insr), 2 p-6Y-INSR(763-1382) (insr)
  p-6Y-INSR(763-1382) (insr): with O4'-phospho-L-tyrosine at 999, O4'-phospho-L-tyrosine at 1185, O4'-phospho-L-tyrosine at 1189, O4'-phospho-L-tyrosine at 1190, O4'-phospho-L-tyrosine at 1355, O4'-phospho-L-tyrosine at 1361
  Insulin:p-6Y-Insulin receptor:p-Y427-SHC1 = complex of Ghost homologue of p-Y427-SHC1, Insulin:p-6Y-Insulin receptor
PMID: 8702728, 11075717

Participating genes (sub-pathways included) (36): A0A803JX40, fgf1, fgf10, fgf16, fgf19, fgf2, fgf22, fgf23.2, fgf3, fgf4, fgf5, fgf6, fgf8, fgf9, fgfr1, fgfr2, fgfr3, fgfr4, flt3, frs2, gab1, gab2, grb10, grb2, insr, irs1, kl, klb, pde3b, pdpk1, pik3ca, pik3cb, pik3r1, pik3r2, ptpn11, sos1